Organism: Gordonia spumicola. Proteins placed by automatic annotation (unreviewed entries).

Sub-pathway: sulfite from sulfate
Step 1 of 3: sulfate adenylyltransferase (EC 2.7.7.4); adenylyl-sulfate kinase (EC 2.7.1.25). Genes: cysC (nbrc107696_16350, A0A7I9V700)
  sulfate + ATP + H(+) = adenosine 5'-phosphosulfate + diphosphate [RHEA:18133]
  adenosine 5'-phosphosulfate + ATP = 3'-phosphoadenylyl sulfate + ADP + H(+) [RHEA:24152]

Pathway: hydrogen sulfide biosynthesis (sulfur metabolism) in Gordonia spumicola.
